A KEGG organism pathway
Organism: Cyprinodon variegatus (sheepshead minnow) (Eukaryotes > Animals > Fishes > other Teleostei) (part 1 of 2)
Projected from a reference pathway through KEGG orthologs, so not all of it need apply to this organism.

[Interactions and regulation (reference wiring, genes placed by orthology)]
  Acetylcholine activates chrm2a group (chrm2a, chrm3a, chrm3, chrm4, chrm4a, chrm5a, chrm5b, 107103804 [CHRM2]).
  L-Adrenaline/L-Noradrenaline activates adra1ab group (adra1ab, adra1b, adra1d, adra2a, adra2b, adra2c, adra2db, adrb1, adrb2a, adrb3a, 107086830 [ADRA1A], 107098358 [ADRA1B], 107091080 [ADRA2C], 107099081 [ADRA2C], 107084176 [ADRB2]).
  Dopamine activates drd1b group (drd1b, drd2l, drd2a, drd3, drd4b, drd4-rs, drd5a, 107086158 [DRD1], 107099095 [DRD1], 107100904 [DRD1], 107086021 [DRD2], 107097163 [DRD5]).
  f2 group (f2, plg, 107083316 [PRSS1_2_3], 107083318 [PRSS1_2_3], 107083547 [PRSS1_2_3], 107083564 [PRSS1_2_3], 107084446 [PRSS1_2_3], 107086329 [PRSS1_2_3], 107091655 [PRSS1_2_3], 107091656 [PRSS1_2_3], 107091657 [PRSS1_2_3], 107095062 [PRSS1_2_3], 107095068 [PRSS1_2_3], 107101118 [PRSS1_2_3], 107085297 [GZMA], 107085303 [GZMA], 107085306 [GZMA]) activates f2r group (f2r, f2rl1.2, f2rl2, 107090355 [F2R], 107090361 [F2RL1], 107098743 [F2RL1], 107090362 [F2RL2], si:ch211-132p1.2).
  107083914 [UTS2] activates uts2r1 group (uts2r1, 107084263 [UTS2R], 107088794 [UTS2R], 107098227 [UTS2R]).
  avp activates avpr1aa group (avpr1aa, avpr2b.1, avpr2, avpr2l, 107090515 [AVPR1A], 107088756 [AVPR2], 107094007 [AVPR2]).
  Anandamide/2-Arachidonoylglycerol activates cnr1/cnr2/107091318 [CNR1].
  2-Acetyl-1-alkyl-sn-glycero-3-phosphocholine activates 107087569 [PTAFR]/107087571 [PTAFR].
  calca/adma/iapp activates calcr group (calcr, calcrla, calcrl2, 107086452 [CALCRL]).
  crhb/ucn1/ucn3l activates crhr1/crhr2/107093968 [CRHR1].
  Calcitonin activates calcr group.
  lypd6 activates chrna1 group (chrna1, chrna2b, chrna3, chrna4b, chrna5, chrna11, chrna7a, chrna9a, chrna10a, chrnb1, chrnb1l, chrnb2, chrnb3, chrnb4, chrnd, chrne, chrng, 107085665 [CHRNA6], 107093753 [CHRNA6], 107084522 [CHRNA7], 107085661 [CHRNA7], 107088394 [CHRNA7], 107088227 [CHRNA9], 107099001 [CHRNA10], 107085679 [CHRNB2], 107093752 [CHRNB2], 107085662 [CHRNB3]).
  N-Acetylaspartylglutamate activates grin1b group (grin1b, grin1a, grin2aa, grin2bb, grin2ca, grin2da, grin2db, grin3a, grin3bb, 107095960 [GRIN2B], 107099399 [GRIN2C], 107093744 [GRIN3B]).
  4-Aminobutanoate activates gabra3 group (gabra3, gabra4, gabra2a, gabra5, gabra6a, gabra6b, gabra1, gabrb1, gabrb3, gabrb2a, gabrd, gabrg1, gabrg3, gabrg2, gabrp, gabrzb, gabrr3a, gabrr2a, gabrb4, 107090147 [GABRA], 107101690 [GABRA], 107101689 [GABRB], 107104530 [GABRB], 107094125 [GABRG], 107101688 [GABRG], 107091320 [GABRR], 107094784 [GABRR], 107100606 [GABRR], 107101719 [GABRR]).
  Acetylcholine activates chrna1 group.
  Serotonin activates htr1d group (htr1d, htr1fa, htr1b, htr1ab, htr1aa, htr2b, htr4, htr5a, htr6, htr7, htr7c, 107104549 [HTR1], 107092874 [HTR2], 107097986 [HTR2], 107083588 [HTR4], si:dkey-247m21.3).
  Histamine activates hrh1 group (hrh1, hrh2b, 107096699 [HRH2], 107083351 [HRH3], 107099457 [HRH3]).
  Tyramine/Tryptamine/Octopamine activates 107080890 [TAAR] group (107080890 [TAAR], 107081092 [TAAR], 107081217 [TAAR], 107081218 [TAAR], 107081390 [TAAR], 107081488 [TAAR], 107083424 [TAAR], 107094841 [TAAR], 107094842 [TAAR], 107094843 [TAAR], 107094845 [TAAR], 107097744 [TAAR], 107097746 [TAAR], 107097752 [TAAR], 107099817 [TAAR], 107099819 [TAAR], 107099824 [TAAR], 107099825 [TAAR], 107099826 [TAAR], 107099827 [TAAR], 107099828 [TAAR], 107099829 [TAAR], 107099830 [TAAR], 107099831 [TAAR], 107099832 [TAAR], 107099833 [TAAR], 107100244 [TAAR], 107100245 [TAAR], 107100246 [TAAR], 107100254 [TAAR], 107101409 [TAAR], 107101410 [TAAR], 107101411 [TAAR], 107101412 [TAAR], 107102445 [TAAR], 107102446 [TAAR], 107102447 [TAAR], 107102448 [TAAR], 107102449 [TAAR], 107102450 [TAAR], 107102451 [TAAR], 107102452 [TAAR], 107102453 [TAAR], 107102454 [TAAR], 107102456 [TAAR], 107102457 [TAAR], 107104246 [TAAR], 107104247 [TAAR], 107104249 [TAAR], 107105041 [TAAR], 107105042 [TAAR]).
  nmu/nms activates nmur3 group (nmur3, nmur1a, 107082601 [NMUR1], 107086598 [NMUR1]).
  npffl/npvf activates npffr1l2 group (npffr1l2, 107088936 [NPFFR2], 107093360 [NPFFR2], 107098574 [NPFFR2]).
  prlh2 activates prlhr2a group (prlhr2a, prlh2r, si:dkey-202l22.3, 107091279 [PRLHR]).
  pmchl/pmch activates mchr2b/107104629 [MCHR1].
  gnrh2 activates gnrhr4 group (gnrhr4, 107095257 [GNRHR], 107098711 [GNRHR], 107099432 [GNRHR]).
  trh activates trhrb group (trhrb, trhr2, trhra, 107090717 [TRHR]).
  gcgb/107087082 [GCG] activates gcgra/107082461 [GCGR]/107085001 [GCGR].
  gcgb/107087082 [GCG] activates glp2r.
  ATP/UTP/ADP activates p2rx1 group (p2rx1, p2rx2, p2rx3a, p2rx3, p2rx4b, p2rx5, p2rx7).
  L-Glutamate activates gria1b group (gria1b, gria2b, gria3, gria4a, grik1a, grik3, grik4, grik5, grid1a, grid2, grin1b, grin1a, grin2aa, grin2bb, grin2ca, grin2da, grin2db, grin3a, grin3bb, 107086317 [GRIA1], 107099602 [GRIA2], 107093457 [GRIA3], 107081866 [GRIA4], 107095563 [GRIK1], 107081635 [GRIK2], 107103501 [GRIK2], 107084467 [GRIK5], 107095960 [GRIN2B], 107099399 [GRIN2C], 107093744 [GRIN3B]).
  L-Aspartate activates gria1b group.
  L-Cysteate activates gria1b group.
  L-Homocysteic acid activates gria1b group.
  apela activates aplnrb/aplnra/aplnr2.
  agt activates agtr1/agtr2.
  apln activates aplnrb/aplnra/aplnr2.
  107103951 [PYY] activates npy8br group (npy8br, npy2rl, npy7r, npy2r, npy4r, 107096669 [GPR83]).
  npb activates npbwr2b.
  fshb/cga activates fshr.
  cga/107104236 [LHB] activates lhcgr.
  cga activates tshr/107098490 [TSHR].
  gpha2/gphb5/107084142 [GPHB5] activates tshr/107098490 [TSHR].
  Melatonin activates mtnr1al group (mtnr1al, mtnr1c, mtnr1aa, mtnr1bb).
  1-Acyl-sn-glycerol 3-phosphate activates lpar4 group (lpar4, lpar1, lpar2b, lpar2a, lpar3, 107082669 [LPAR4], 107095072 [LPAR4], 107095073 [LPAR4]).
  ghrh activates ghrhrl.
  pth2 activates pth1r/pth3r/pth2ra.
  adcyap1b activates adcyap1r1a/adcyap1r1b.
  Glycine activates glra1 group (glra1, glra2, glrbb, 107082661 [GLRA3], 107099597 [GLRB]).
  beta-Alanine activates glra1 group.
  Taurine activates glra1 group.
  N-Arachidonyldopamine activates 107091743 [TRPV1] group (107091743 [TRPV1], 107091744 [TRPV1], 107104084 [TRPV1], 107104085 [TRPV1], 107104086 [TRPV1]).
  nmbb/nmba/grp activates nmbr/grpr/107091441 [GRPR].
  kng1 activates bdkrb1 group (bdkrb1, 107098750 [BDKRB2], 107098751 [BDKRB2], 107098754 [BDKRB2], 107098755 [BDKRB2]).
  Bombesin activates nmbr/grpr/107091441 [GRPR].
  nts activates ntsr1.
  penk group (penk, pnocb, pdyn, 107080847 [PENK]) activates oprd1b group (oprd1b, oprk1, oprm1, 107101261 [OPRD1], 107090048 [OPRL1]).
  Morphine activates oprd1b group.
  Endomorphin-1/Endomorphin-2 activates oprd1b group.
  Prostaglandin E2 activates ptger1c group (ptger1c, ptger1a, ptger2a, ptger3, ptger4a, ptger4c, 107087666 [PTGER1], 107095199 [PTGER4], 107102724 [PTGER4]).
  Sphingosine 1-phosphate/Sphinganine 1-phosphate activates s1pr1 group (s1pr1, s1pr3a, s1pr3, s1pr2, s1pr4, s1pr5a, s1pr5b).
  Leukotriene B4 activates c5ar1 group (c5ar1, ltb4r, si:dkey-148a17.6, 107082766 [LTB4R1], 107094477 [LTB4R1], 107094478 [LTB4R1], 107100879 [LTB4R2], 107102093 [LTB4R2]).
  vip activates ghrhra group (ghrhra, vipr1b, vipr2, 107093316 [VIPR1], 107097020 [VIPR1], 107100610 [VIPR2]).
  N-Oleoyldopamine activates 107091743 [TRPV1] group.
  Anandamide activates 107091743 [TRPV1] group.
  Porphyrin activates 107102580 [TSPO]/107102590 [TSPO].
  Palmitoylethanolamide activates 107091743 [TRPV1] group.
  c5 activates c5ar1.
  107086288 [OXT] activates oxtra/107096115 [OXTR].
  sst1.1/sst1.2/sst7 activates sstr2a group (sstr2a, sstr3a, sstr3, sstr5, 107083133 [SSTR2], 107090315 [SSTR2], 107091145 [SSTR5]).
  hcrt activates hcrtr2.
  Prostaglandin F2alpha activates ptgfr.
  Prostaglandin I2 activates ptgir.
  Thromboxane A2 activates tbxa2r.
  rln3a/rln3b/107082620 [INSL5] activates rxfp1 group (rxfp1, rxfp2a, rxfp4, rxfp3, rxfp3.2b, 107096958 [RXFP3], 107097486 [RXFP3], 107099718 [RXFP3], 107100914 [RXFP3]).
  L-Glutamate/L-Aspartate/L-Cysteate activates grm1a group (grm1a, grm1b, grm2a, grm2b, grm3, grm4, grm5a, grm6a, grm6b, grm8a, 107083902 [GRM4], 107090377 [GRM7], 107095454 [GRM7], 107103901 [GRM7], 107092183 [GRM8]).
  smtla/gh1 activates ghra/107094674 [GHR]/107096826 [GHR].
  Cortisol activates nr3c1.
  Triiodothyronine/Thyroxine activates thrb/107093062 [THRA]/107101836 [THRA].
  edn1/107102930 [EDN3] activates ednraa group (ednraa, ednrba, 107101950 [EDNRA], 107082400 [EDNRB], 107092123 [EDNRB]).
  gal activates galr1a group (galr1a, galr1b, galr2b, 107091840 [GALR1], 107099330 [GALR1], 107090243 [GALR2], 107095043 [GALR2]).
  spx activates galr1a group.
  tac1 activates tacr1a/107102243 [TACR1].
  tac1 activates tacr2.
  tac3a activates tacr3l/tacr3a.
  Adenosine activates adora1b group (adora1b, adora2aa, adora2b, 107097102 [ADORA1], 107101078 [ADORA1], 107101204 [ADORA1], 107101311 [ADORA1], 107101312 [ADORA1], 107104125 [ADORA1], 107099961 [ADORA2A], 107084888 [ADORA3]).
  ATP/UTP/ADP activates p2ry2.1 group (p2ry2.1, p2ry1, p2ry4, p2ry6, lpar6a, p2ry10, lpar4, p2ry8, si:dkey-78k11.9, 107096694 [P2RY1], 107104781 [P2RY1], 107103809 [P2RY4], 107098242 [LPAR6], 107100063 [LPAR6], 107082669 [LPAR4], 107095072 [LPAR4], 107095073 [LPAR4], 107103186 [CXCR8], 107103187 [CXCR8], 107080970 [P2RY14], 107097858 [P2RY14], 107099531 [P2RY14], 107099533 [P2RY14], 107102850 [P2RY14], 107102852 [P2RY14], 107104884 [P2RY14], 107105233 [P2RY14], 107081910 [P2RY13], 107081928 [P2RY13]).
  Leukotriene C4/Leukotriene D4/Leukotriene E4 activates cysltr1/107104483 [CYSLTR1].
  4-Aminobutanoate activates gabbr2 group (gabbr2, gpr156, 107104042 [GABBR], 107105156 [GABBR]).
  107101664 [LEP] activates lepr.
  prl2/107100946 [PRL]/107100947 [PRL] activates prlra.
  Progesterone activates pgrmc2/pgrmc1.
  Progesterone activates paqr9.
  Progesterone activates pgrmc2/pgrmc1.

[Genes]
  107083316: trypsin-like [K01312; EC 3.4.21.4]
  107083318: trypsin-like isoform X1 [K01312; EC 3.4.21.4]
  107083547: trypsin-1-like [K01312; EC 3.4.21.4]
  107083564: trypsinogen-like protein 3 [K01312; EC 3.4.21.4]
  107084446: trypsin-1-like [K01312; EC 3.4.21.4]
  107086329: trypsin-like [K01312; EC 3.4.21.4]
  107091655: trypsin-3-like [K01312; EC 3.4.21.4]
  107091656: trypsin-3-like [K01312; EC 3.4.21.4]
  107091657: trypsin-3-like [K01312; EC 3.4.21.4]
  107095062: trypsin-3-like [K01312; EC 3.4.21.4]
  107095068: trypsin I-P1-like [K01312; EC 3.4.21.4]
  107101118: trypsin-3-like [K01312; EC 3.4.21.4]
  f2 (107099194): prothrombin [K01313; EC 3.4.21.5]
  plg (107083516): plasminogen [K01315; EC 3.4.21.7]
  107085297: granzyme A-like [K01352; EC 3.4.21.78]
  107085303: granzyme A-like [K01352; EC 3.4.21.78]
  107085306: granzyme A-like [K01352; EC 3.4.21.78]
  kng1 (107096591): kininogen-1-like [K03898]
  f2r (107084527): proteinase-activated receptor 1 [K03914]
  107090355: proteinase-activated receptor 1-like [K03914]
  bdkrb1 (107085783): B2 bradykinin receptor-like [K03916]
  107098750: B2 bradykinin receptor-like [K03916]
  107098751: B2 bradykinin receptor-like [K03916]
  107098754: B2 bradykinin receptor-like [K03916]
  107098755: B2 bradykinin receptor-like [K03916]
  107082431: complement C3-like [K03990]
  c5 (107097911): complement component 5 [K03994]
  c5ar1 (107101236): C5a anaphylatoxin chemotactic receptor 1-like [K04010]
  chrm2a (107085326): muscarinic acetylcholine receptor M2 [K04130]
  107103804: muscarinic acetylcholine receptor M2-like [K04130]
  chrm3a (107084671): muscarinic acetylcholine receptor M3-like [K04131]
  chrm3 (107087629): muscarinic acetylcholine receptor M3 [K04131]
  chrm4 (107100526): muscarinic acetylcholine receptor M4 [K04132]
  chrm4a (107103213): muscarinic acetylcholine receptor M4-like [K04132]
  chrm5a (107084044): muscarinic acetylcholine receptor M5-like [K04133]
  chrm5b (107093663): muscarinic acetylcholine receptor M5-like [K04133]
  107086830: alpha-1A adrenergic receptor [K04135]
  adra1ab (107102260): alpha-1A adrenergic receptor-like [K04135]
  107098358: alpha-1B adrenergic receptor-like [K04136]
  adra1b (107101487): alpha-1B adrenergic receptor [K04136]
  adra1d (107083593): alpha-1D adrenergic receptor-like [K04137]
  adra2a (107083403): alpha-2A adrenergic receptor-like [K04138]
  adra2b (107094519): alpha-2B adrenergic receptor-like [K04139]
  107091080: alpha-2Db adrenergic receptor-like [K04140]
  adra2c (107093758): alpha-2C adrenergic receptor [K04140]
  adra2db (107094989): alpha-2Db adrenergic receptor-like [K04140]
  107099081: alpha-2 adrenergic receptor-like [K04140]
  adrb1 (107094714): beta-1 adrenergic receptor [K04141]
  107084176: beta-2 adrenergic receptor-like [K04142]
  adrb2a (107086315): beta-2 adrenergic receptor-like [K04142]
  adrb3a (107093882): beta-2 adrenergic receptor-like isoform X1 [K04143]
  107086158: D(1) dopamine receptor-like [K04144]
  drd1b (107094321): D(1)-like dopamine receptor [K04144]
  107099095: D(1) dopamine receptor-like [K04144]
  107100904: D(1)-like dopamine receptor [K04144]
  drd2l (107083550): D(2) dopamine receptor A-like [K04145]
  107086021: dopamine D2-like receptor [K04145]
  drd2a (107086366): D(2) dopamine receptor [K04145]
  drd3 (107097940): dopamine receptor D3 [K04146]
  drd4b (107082767): D(4) dopamine receptor-like [K04147]
  drd4-rs (107092979): D(4) dopamine receptor-like [K04147]
  hrh1 (107087527): histamine H1 receptor [K04149]
  hrh2b (107082571): histamine H2 receptor-like [K04150]
  107096699: histamine H2 receptor-like [K04150]
  107083351: histamine H3 receptor-like [K04151]
  107099457: histamine H3 receptor-like [K04151]
  htr1d (107088060): 5-hydroxytryptamine receptor 1D-like [K04153]
  htr1fa (107090445): 5-hydroxytryptamine receptor 1F [K04153]
  htr1b (107091310): 5-hydroxytryptamine receptor 1B-like [K04153]
  htr1ab (107097075): 5-hydroxytryptamine receptor 1A-beta [K04153]
  htr1aa (107098092): 5-hydroxytryptamine receptor 1A-alpha-like [K04153]
  107104549: 5-hydroxytryptamine receptor 1B-like [K04153]
  htr2b (107085965): 5-hydroxytryptamine receptor 2B [K04157]
  107092874: 5-hydroxytryptamine receptor 2A-like isoform X1 [K04157]
  107097986: 5-hydroxytryptamine receptor 2A-like [K04157]
  htr4 (107082695): 5-hydroxytryptamine receptor 4-like [K04160]
  107083588: 5-hydroxytryptamine receptor 4-like [K04160]
  si:dkey-247m21.3 (107092012): 5-hydroxytryptamine receptor 4-like [K04160]
  htr5a (107094575): 5-hydroxytryptamine receptor 5A [K04161]
  htr6 (107086706): 5-hydroxytryptamine receptor 6-like [K04162]
  htr7 (107082928): 5-hydroxytryptamine receptor 7 [K04163]
  htr7c (107087862): 5-hydroxytryptamine receptor 7-like [K04163]
  agtr1 (107096468): type-1 angiotensin II receptor [K04166]
  agtr2 (107101726): type-2 angiotensin II receptor-like [K04167]
  nmbr (107092028): neuromedin-B receptor [K04168]
  grpr (107082517): gastrin-releasing peptide receptor [K04169]
  107091441: gastrin-releasing peptide receptor-like [K04169]
  aplnrb (107092670): apelin receptor B-like [K04174]
  aplnra (107092734): apelin receptor A [K04174]
  aplnr2 (107096750): apelin receptor B-like [K04174]
  cckbra (107086875): cholecystokinin receptor-like isoform X1 [K04194]
  107087307: cholecystokinin receptor type A-like [K04194]
  107095603: cholecystokinin receptor type A-like [K04194]
  cckbrb (107099853): cholecystokinin receptor-like isoform X1 [K04194]
  107101950: endothelin B receptor-like [K04197]
  ednraa (107102826): endothelin B receptor-like [K04197]
  107082400: endothelin B receptor-like [K04198]
  ednrba (107086851): endothelin B receptor-like [K04198]
  107092123: endothelin B receptor-like [K04198]
  mc1r (107084128): melanocyte-stimulating hormone receptor [K04199]
  mc2r (107102986): adrenocorticotropic hormone receptor-like [K04200]
  mc4r (107089424): melanocortin receptor 4-like [K04202]
  107089973: melanocortin receptor 5-like [K04203]
  npy8br (107081794): neuropeptide Y receptor type 1-like [K04204]
  npy2rl (107082272): neuropeptide Y receptor type 2-like [K04205]
  npy7r (107086232): neuropeptide Y receptor type 2-like [K04205]
  npy2r (107094917): neuropeptide Y receptor type 2-like [K04205]
  npy4r (107084586): neuropeptide Y receptor type 1-like [K04206]
  107096669: probable G-protein coupled receptor 83 [K04210]
  ntsr1 (107103494): neurotensin receptor type 1 [K04211]
  oprd1b (107088526): delta-type opioid receptor [K04213]
  107101261: LOW QUALITY PROTEIN: delta-type opioid receptor-like [K04213]
  oprk1 (107085386): kappa-type opioid receptor isoform X1 [K04214]
  oprk1 (107098287): delta-type opioid receptor-like [K04214]
  oprm1 (107091694): delta-type opioid receptor-like [K04215]
  107090048: nociceptin receptor-like [K04216]
  107083133: somatostatin receptor type 2-like [K04218]
  sstr2a (107090311): somatostatin receptor type 2-like [K04218]
  107090315: somatostatin receptor type 2-like [K04218]
  sstr3a (107082015): somatostatin receptor type 5-like [K04219]
  sstr3 (107084253): somatostatin receptor type 3 [K04219]
  107091145: somatostatin receptor type 5-like [K04221]
  sstr5 (107098588): somatostatin-like receptor F_48D10.1 [K04221]
  tacr1a (107100950): substance-P receptor [K04222]
  107102243: substance-P receptor-like [K04222]
  tacr2 (107092142): substance-K receptor isoform X1 [K04223]
  tacr3l (107091130): neuromedin-K receptor-like [K04224]
  tacr3a (107099495): neuromedin-K receptor [K04224]
  107090515: arg8-vasotocin receptor-like [K04226]
  avpr1aa (107096985): arg8-vasotocin receptor-like [K04226]
  avpr2b.1 (107082341): vasopressin V2 receptor-like [K04228]
  avpr2 (107086747): vasopressin V2 receptor [K04228]
  107088756: vasopressin V2 receptor-like [K04228]
  107094007: vasopressin V2 receptor-like [K04228]
  avpr2l (107098425): arg8-vasotocin receptor-like [K04228]
  oxtra (107093333): oxytocin receptor [K04229]
  107096115: isotocin receptor-like [K04229]
  galr1a (107090827): galanin receptor type 1-like [K04230]
  107091840: galanin receptor type 1-like [K04230]
  galr1b (107096257): galanin receptor type 1-like [K04230]
  107099330: galanin receptor type 1-like [K04230]
  107090243: galanin receptor type 2-like [K04231]
  galr2b (107092788): galanin receptor type 2-like [K04231]
  107095043: melanin-concentrating hormone receptor 1-like [K04231]
  f2rl1.2 (107090358): proteinase-activated receptor 2-like [K04234]
  107090361: proteinase-activated receptor 2-like [K04234]
  107098743: proteinase-activated receptor 2-like [K04234]
  f2rl2 (107084555): proteinase-activated receptor 3-like [K04235]
  107090362: proteinase-activated receptor 3-like [K04235]
  si:ch211-132p1.2 (107082692): proteinase-activated receptor 4 [K04236]
  hcrtr2 (107084590): orexin receptor type 2 [K04239]
  npffr1l2 (107094659): neuropeptide FF receptor 1-like [K04240]
  107084263: urotensin-2 receptor-like [K04241]
  107088794: urotensin-2 receptor-like [K04241]
  uts2r1 (107098174): urotensin-2 receptor-like [K04241]
  107098227: urotensin-2 receptor-like [K04241]
  fshr (107085539): lutropin-choriogonadotropic hormone receptor-like [K04247]
  lhcgr (107089289): lutropin-choriogonadotropic hormone receptor [K04248]
  lhcgr (107097124): lutropin-choriogonadotropic hormone receptor-like [K04248]
  tshr (107090086): thyrotropin receptor [K04249]
  107098490: thyrotropin receptor-like [K04249]
  107087666: prostaglandin E2 receptor EP1 subtype-like [K04258]
  ptger1c (107093424): prostaglandin E2 receptor EP1 subtype-like [K04258]
  ptger1a (107096617): prostaglandin E2 receptor EP1 subtype-like [K04258]
  ptger2a (107086911): prostaglandin E2 receptor EP2 subtype [K04259]
  ptger3 (107087570): prostaglandin E2 receptor EP3 subtype [K04260]
  ptger4a (107086283): prostaglandin E2 receptor EP4 subtype [K04261]
  107095199: prostaglandin E2 receptor EP4 subtype-like [K04261]
  107102724: prostaglandin E2 receptor EP4 subtype-like [K04261]
  ptger4c (107104389): prostaglandin E2 receptor EP4 subtype-like [K04261]
  ptgfr (107081969): prostaglandin F2-alpha receptor-like [K04262]
  ptgir (107094170): prostacyclin receptor [K04263]
  tbxa2r (107083694): thromboxane A2 receptor isoform X1 [K04264]
  adora1b (107087471): adenosine receptor A1-like [K04265]
  107097102: adenosine receptor A1-like [K04265]
  107101078: adenosine receptor A1-like [K04265]
  107101204: adenosine receptor A1-like [K04265]
  107101311: adenosine receptor A1-like [K04265]
  107101312: adenosine receptor A1-like [K04265]
  107104125: LOW QUALITY PROTEIN: adenosine receptor A1-like [K04265]
  adora2aa (107098774): LOW QUALITY PROTEIN: adenosine receptor A2a [K04266]
  107099961: adenosine receptor A2a-like [K04266]
  adora2b (107091726): adenosine receptor A2b [K04267]
  107084888: histamine H2 receptor-like isoform X1 [K04268]
  p2ry2.1 (107093959): P2Y purinoceptor 2 isoform X1 [K04269]
  p2ry1 (107081875): P2Y purinoceptor 1 [K04270]
  si:dkey-78k11.9 (107096693): P2Y purinoceptor 1-like [K04270]
  107096694: P2Y purinoceptor 1-like [K04270]
  107104781: P2Y purinoceptor 1-like [K04270]
  p2ry4 (107102645): P2Y purinoceptor 4 [K04271]
  107103809: P2Y purinoceptor 3-like [K04271]
  p2ry6 (107093956): P2Y purinoceptor 6 isoform X1 [K04272]
  lpar6a (107095355): lysophosphatidic acid receptor 6-like [K04273]
  107098242: lysophosphatidic acid receptor 6-like [K04273]
  107100063: lysophosphatidic acid receptor 6-like [K04273]
  p2ry10 (107096066): putative P2Y purinoceptor 10 isoform X1 [K04274]
  107082669: lysophosphatidic acid receptor 4-like [K04275]
  107095072: lysophosphatidic acid receptor 4-like [K04275]
  107095073: lysophosphatidic acid receptor 4-like [K04275]
  lpar4 (107096069): lysophosphatidic acid receptor 4-like [K04275]
  107103186: G-protein coupled receptor 35-like [K04276]
  107103187: G-protein coupled receptor 35-like [K04276]
  cnr1 (107081173): cannabinoid receptor 1 [K04277]
  107091318: cannabinoid receptor type 1B-like [K04277]
  cnr2 (107084849): cannabinoid receptor 2-like [K04278]
  107087569: platelet-activating factor receptor-like [K04279]
  107087571: platelet-activating factor receptor-like [K04279]
  gnrhr4 (107087240): gonadotropin-releasing hormone II receptor-like [K04280]
  107095257: gonadotropin-releasing hormone II receptor-like isoform X1 [K04280]
  107098711: gonadotropin-releasing hormone II receptor-like [K04280]
  107099432: LOW QUALITY PROTEIN: gonadotropin-releasing hormone receptor-like [K04280]
  107090717: thyrotropin-releasing hormone receptor-like [K04282]
  trhrb (107090843): thyrotropin-releasing hormone receptor-like [K04282]
  trhr2 (107093713): thyrotropin-releasing hormone receptor-like [K04282]
  trhra (107096763): thyrotropin-releasing hormone receptor [K04282]
  ghsra (107085115): growth hormone secretagogue receptor type 1 [K04284]
  mtnr1al (107082702): melatonin receptor type 1A-like [K04285]

The pathway described above: Neuroactive ligand-receptor interaction - Cyprinodon variegatus (sheepshead minnow)
KEGG pathway cvg04080
Class: Environmental Information Processing > Signaling molecules and interaction
